Hopanoid biosynthesis in Methylobacterium nonmethylotrophicum

Class: Secondary metabolite biosynthesis. Proteins placed by automatic annotation (unreviewed entries).

Other members. Genes: shc (EU555_23840, A0A4Z0NJI9)
